Atp5pd
Organism: Mus musculus (translated from human by orthology)
Identifier: Q9DCX2
Protein name: ATP synthase peripheral stalk subunit d, mitochondrial

Regulation collected from pathway and interaction resources:
- Rbpj (Recombining binding protein suppressor of hairless) represses transcription of Atp5pd [TFactS; PMID 15979417]
- Binding partners, no direction known: Atp5pb [HINT, IntAct; PMID 33961781, 37244256, 30021884]; Atp5pf [HINT, IntAct; PMID 33961781, 37244256, 30021884]; Get4 [HPRD, SPIKE; PMID 16169070]